One subsystem of 38626 (GEMsforTrophicLevels), a genome-scale metabolic model of Phascolarctos cinereus: 545 reactions and 40 genes (part 2 of 3).

182. uptake of 3-alpha-iso-pravastatin by hepatocytes
   HCO3- [cytosol] + 3-alpha-iso-pravastatin [extracellular] <=> HCO3- [extracellular] + 3-alpha-iso-pravastatin [cytosol]
   Genes: ENSPCIG00000009735 or SLCO2B1
   Evidence: PMID 17177112

183. efflux of 3-alpha-iso-pravastatin into bile
   ATP [cytosol] + H2O [cytosol] + 3-alpha-iso-pravastatin [cytosol] => ADP [cytosol] + H+ [cytosol] + Pi [cytosol] + 3-alpha-iso-pravastatin [extracellular]
   Genes: ABCG2 or ABCB11 or ABCC2
   Evidence: PMID 16714062, 17177112

184. 3-alpha-iso-pravastatin exit into portal blood
   3-alpha-iso-pravastatin [cytosol] <=> 3-alpha-iso-pravastatin [extracellular]
   Evidence: PMID 11192473

185. 3ISPVSitr
   3-alpha-iso-pravastatin [endoplasmic reticulum] <=> 3-alpha-iso-pravastatin [cytosol]

186. uptake of 4-hydroxy-atorvastatin-acid into hepatocytes
   HCO3- [cytosol] + 4-hydroxy-atorvastatin-acid / para-hydroxy-atorvastatin acid [extracellular] <=> HCO3- [extracellular] + 4-hydroxy-atorvastatin-acid / para-hydroxy-atorvastatin acid [cytosol]
   Genes: ENSPCIG00000009735 or SLCO2B1
   Evidence: PMID 21942630

187. efflux of 4-hydroxy-atorvastatin-acid into bile
   ATP [cytosol] + H2O [cytosol] + 4-hydroxy-atorvastatin-acid / para-hydroxy-atorvastatin acid [cytosol] => ADP [cytosol] + H+ [cytosol] + Pi [cytosol] + 4-hydroxy-atorvastatin-acid / para-hydroxy-atorvastatin acid [extracellular]
   Genes: ENSPCIG00000006732 or ABCC2
   Evidence: PMID 17470524, 16258024

188. efflux of 4-hydroxy-atorvastatin-acid into portal blood
   4-hydroxy-atorvastatin-acid / para-hydroxy-atorvastatin acid [cytosol] <=> 4-hydroxy-atorvastatin-acid / para-hydroxy-atorvastatin acid [extracellular]
   Evidence: PMID 14531725, 9804052, 12036392, 18720283

189. conversion of 4-hydroxy-atorvastatin-lactone to its acid form in hepatocytes
   ATP + 4-hydroxy-atorvastatin-acid / para-hydroxy-atorvastatin acid => AMP + PPi + 4-hydroxy-atorvastatin-lactone / para-hydroxy-atorvastatin lactone  (cytosol)
   Evidence: PMID 11038166, 14531725, 11950779

190. conversion of 4-hydroxy-atorvastatin-lactone to its acid form in hepatocytes, EC 3.1.1.2
   H2O + 4-hydroxy-atorvastatin-lactone / para-hydroxy-atorvastatin lactone => H+ + 4-hydroxy-atorvastatin-acid / para-hydroxy-atorvastatin acid  (cytosol)
   Genes: PON3
   Evidence: PMID 11038166, 14531725, 11950779

191. 4HATVACIDitr
   4-hydroxy-atorvastatin-acid / para-hydroxy-atorvastatin acid [endoplasmic reticulum] <=> 4-hydroxy-atorvastatin-acid / para-hydroxy-atorvastatin acid [cytosol]

192. efflux of 4-hydroxy-atorvastatin-lactone into bile
   ATP [cytosol] + H2O [cytosol] + 4-hydroxy-atorvastatin-lactone / para-hydroxy-atorvastatin lactone [cytosol] => ADP [cytosol] + H+ [cytosol] + Pi [cytosol] + 4-hydroxy-atorvastatin-lactone / para-hydroxy-atorvastatin lactone [extracellular]
   Genes: ENSPCIG00000006732 or ABCC2
   Evidence: PMID 17470524, 16258024

193. efflux of 4-hydroxy-atorvastatin-lactone into portal blood
   4-hydroxy-atorvastatin-lactone / para-hydroxy-atorvastatin lactone [cytosol] <=> 4-hydroxy-atorvastatin-lactone / para-hydroxy-atorvastatin lactone [extracellular]
   Evidence: PMID 14531725, 9804052, 12036392, 18720283

194. uptake of 4-hydroxy-atorvastatin-lactone into hepatocytes
   HCO3- [cytosol] + 4-hydroxy-atorvastatin-lactone / para-hydroxy-atorvastatin lactone [extracellular] <=> HCO3- [extracellular] + 4-hydroxy-atorvastatin-lactone / para-hydroxy-atorvastatin lactone [cytosol]
   Genes: ENSPCIG00000009735 or SLCO2B1
   Evidence: PMID 21942630

195. 4HATVLACitr
   4-hydroxy-atorvastatin-lactone / para-hydroxy-atorvastatin lactone [endoplasmic reticulum] <=> 4-hydroxy-atorvastatin-lactone / para-hydroxy-atorvastatin lactone [cytosol]

196. uptake of 6-epi-pravastatin by hepatocytes
   HCO3- [cytosol] + 6-epipravastatin [extracellular] <=> HCO3- [extracellular] + 6-epipravastatin [cytosol]
   Genes: ENSPCIG00000009735 or SLCO2B1
   Evidence: PMID 17177112

197. efflux of 6-epipravastatin into bile
   ATP [cytosol] + H2O [cytosol] + 6-epipravastatin [cytosol] => ADP [cytosol] + H+ [cytosol] + Pi [cytosol] + 6-epipravastatin [extracellular]
   Genes: ABCG2 or ABCB11 or ABCC2
   Evidence: PMID 16714062, 17177112

198. 6-epi-pravastatin exit into portal blood
   6-epipravastatin [cytosol] <=> 6-epipravastatin [extracellular]
   Evidence: PMID 11192473

199. uptake of atorvastatin by enterocytes
   HCO3- [cytosol] + atorvastatin-acid [extracellular] <=> HCO3- [extracellular] + atorvastatin-acid [cytosol]
   Genes: SLCO2B1
   Evidence: PMID 21710988

200. uptake of atorvastatin by enterocytes by MCT1
   H+ [extracellular] + atorvastatin-acid [extracellular] <=> H+ [cytosol] + atorvastatin-acid [cytosol]
   Genes: SLC16A1
   Evidence: PMID 10751037, 14695265, 9639576

201. passive diffusion of atorvastatin into enterocytes
   atorvastatin-acid [extracellular] <=> atorvastatin-acid [cytosol]
   Evidence: PMID 21710988, 14531725

202. efflux of atorvastatin acid by P-gp from the enterocytes into lumen, EC 3.6.3.44
   ATP [cytosol] + H2O [cytosol] + atorvastatin-acid [cytosol] => ADP [cytosol] + H+ [cytosol] + Pi [cytosol] + atorvastatin-acid [extracellular]
   Genes: ENSPCIG00000006732
   Evidence: PMID 10751037, 15616150

203. lactonization of atorvastatin in hepatocytes
   ATP + atorvastatin-acid => AMP + PPi + atorvastatin-lactone  (cytosol)
   Evidence: PMID 11038166, 14531725, 11950779

204. conversion of lactone to acid form of atorvastatin in hepatocytes, EC 3.1.1.2
   H2O + atorvastatin-lactone => H+ + atorvastatin-acid  (cytosol)
   Genes: PON3
   Evidence: PMID 11038166, 14531725, 11950779

205. ATVACIDitr
   atorvastatin-acid [cytosol] <=> atorvastatin-acid [endoplasmic reticulum]

206. oxidation of atorvastatin acid to 2-hydroxy-atorvastatin-acid in hepatocytes, EC 1.14.13.-, 1.14.14.1
   H+ + NADPH + O2 + atorvastatin-acid => H2O + NADP+ + 2-hydroxy-atorvastatin-acid / ortho-hydroxy-atorvastatin acid  (endoplasmic reticulum)
   Genes: ENSPCIG00000017371 or LOC110201914
   Evidence: PMID 14531725, 9804052, 12036392, 15998357, 16388406, 18720283

207. oxidation of atorvastatin acid to 4-hydroxy-atorvastatin-acid in hepatocytes, EC 1.14.13.-, 1.14.14.1
   H+ + NADPH + O2 + atorvastatin-acid => H2O + NADP+ + 4-hydroxy-atorvastatin-acid / para-hydroxy-atorvastatin acid  (endoplasmic reticulum)
   Genes: ENSPCIG00000017371 or LOC110201914
   Evidence: PMID 14531725, 9804052, 12036392, 15998357, 16388406, 18720283

208. glucuronidation of atorvastatin to atorvastatin acyl glucuronide (G2) in hepatocytes, EC 2.4.1.17
   UDP-glucuronate + atorvastatin-acid => UDP + atorvastatin-acyl-glucuronide / G2  (endoplasmic reticulum)
   Genes: LOC110198831
   Evidence: PMID 17470524

209. spontaneous conversion of glucuronide (G2) to lactone form of atorvastatin
   atorvastatin-acyl-glucuronide / G2 => glucuronate + atorvastatin-lactone  (endoplasmic reticulum)
   Evidence: PMID 17470524

210. oxidation of atorvastatin lactone to 2-hydroxy-atorvastatin-lactone in hepatocytes, EC 1.14.13.-, 1.14.14.1
   H+ + NADPH + O2 + atorvastatin-lactone => H2O + NADP+ + 2-hydroxy-atorvastatin-lactone / ortho-hydroxy-atorvastatin lactone  (endoplasmic reticulum)
   Genes: ENSPCIG00000017371 or LOC110201914
   Evidence: PMID 14531725, 9804052, 12036392, 15998357, 16388406, 18720283

211. oxidation of atorvastatin lactone to 4-hydroxy-atorvastatin-lactone in hepatocytes, EC 1.14.13.-, 1.14.14.1
   H+ + NADPH + O2 + atorvastatin-lactone => H2O + NADP+ + 4-hydroxy-atorvastatin-lactone / para-hydroxy-atorvastatin lactone  (endoplasmic reticulum)
   Genes: ENSPCIG00000017371 or LOC110201914
   Evidence: PMID 14531725, 9804052, 12036392, 15998357, 16388406, 18720283

212. glucuronidation of atorvastatin lactone to atorvastain lactone ether glucuronide (G3) in hepatocytes, EC 2.4.1.17
   UDP-glucuronate + atorvastatin-lactone => H+ + UDP + atorvastatin-lactone-ether-glucuronide / G3  (endoplasmic reticulum)
   Genes: LOC110198831
   Evidence: PMID 17470524

213. spontaneous conversion of atorvastain lactone ether glucuronide (G3) to atorvastatin-lactone in hepatocytes
   H2O + atorvastatin-lactone-ether-glucuronide / G3 => glucuronate + atorvastatin-lactone  (endoplasmic reticulum)
   Evidence: PMID 17470524

214. ATVLACitr
   atorvastatin-lactone [cytosol] <=> atorvastatin-lactone [endoplasmic reticulum]

215. glucuronidation of atorvastatin to atorvastatin ether glucuronide (G1) in hepatocytes, EC 2.4.1.17
   2 UDP-glucuronate + atorvastatin-acid => 2 H+ + 2 UDP + atorvastatin-ether-glucuronide -G1  (endoplasmic reticulum)
   Genes: LOC110198831
   Evidence: PMID 17470524

216. spontaneous conversion of atorvastatin ether glucuronide (G1) to atorvastatin-acid
   2 H2O + atorvastatin-ether-glucuronide -G1 => 2 glucuronate + atorvastatin-acid  (endoplasmic reticulum)
   Evidence: PMID 17470524

217. uptake of atorvastatin-lactone into hepatocytes
   HCO3- [cytosol] + atorvastatin-lactone [extracellular] <=> HCO3- [extracellular] + atorvastatin-lactone [cytosol]
   Genes: ENSPCIG00000009735 or SLCO2B1
   Evidence: PMID 21942630

218. passive diffusion of atorvastatin lactone into hepatocytes
   atorvastatin-lactone [extracellular] <=> atorvastatin-lactone [cytosol]
   Evidence: PMID 21710988, 14531725

219. efflux of atorvastatin lactone by P-gp from the enterocytes into lumen, EC 3.6.3.44
   ATP [cytosol] + H2O [cytosol] + atorvastatin-lactone [cytosol] => ADP [cytosol] + H+ [cytosol] + Pi [cytosol] + atorvastatin-lactone [extracellular]
   Genes: ENSPCIG00000006732
   Evidence: PMID 15616150

220. cerivastatin uptake by hepatocytes
   HCO3- [cytosol] + cerivastatin [extracellular] <=> HCO3- [extracellular] + cerivastatin [cytosol]
   Genes: ENSPCIG00000009735
   Evidence: PMID 20516252

221. efflux of cerivastatin by P-gp or BCRP from the enterocytes into lumen, EC 3.6.3.44
   ATP [cytosol] + H2O [cytosol] + cerivastatin [cytosol] => ADP [cytosol] + H+ [cytosol] + Pi [cytosol] + cerivastatin [extracellular]
   Genes: ENSPCIG00000006732 or ABCG2
   Evidence: PMID 20103563

222. cerivastatin uptake by hepatocytes by active transport
   ATP [cytosol] + H2O [cytosol] + cerivastatin [extracellular] => ADP [cytosol] + H+ [cytosol] + Pi [cytosol] + cerivastatin [cytosol]
   Evidence: PMID 10976657

223. cerivastatin uptake by enterocytes
   cerivastatin [extracellular] <=> cerivastatin [cytosol]
   Evidence: PMID 10976657

224. CRVSitr
   cerivastatin [cytosol] <=> cerivastatin [endoplasmic reticulum]

225. demethylation of cerivastatin to M1 in hepatocytes, EC 1.14.14.1, 1.14.13.-
   2 H+ + NADPH + O2 + SAH + cerivastatin => H2O2 + NADP+ + SAM + cerivastatin-M1  (endoplasmic reticulum)
   Genes: ENSPCIG00000017371 or LOC110201914
   Evidence: PMID 12433802, 9172950, 10976657, 20739906, 9804052, 11129127

226. uptake of fluvastatin by enterocytes
   HCO3- [cytosol] + fluvastatin [extracellular] <=> HCO3- [extracellular] + fluvastatin [cytosol]
   Genes: SLCO2B1

227. efflux of fluvastatin into bile for excretion into faeces
   ATP [cytosol] + H2O [cytosol] + fluvastatin [cytosol] => ADP [cytosol] + H+ [cytosol] + Pi [cytosol] + fluvastatin [extracellular]
   Evidence: PMID 16046661, 16026004, 11368292

228. efflux of fluvastatin from enterocytes into portal blood
   fluvastatin [cytosol] <=> fluvastatin [extracellular]
   Evidence: PMID 11368292

229. threo isomer formation of fluvastatin
   fluvastatin => threo-isomer of fluvastain  (cytosol)
   Evidence: PMID 8104114

230. exit of threo-isomer of fluvastain into hepatic vein for excretion in urine
   threo-isomer of fluvastain [cytosol] <=> threo-isomer of fluvastain [extracellular]
   Evidence: PMID 8104114, 11368292

231. FVSitx
   fluvastatin [cytosol] <=> fluvastatin [peroxisome]

232. formation of deoxy-fluvastatin-dinor, EC 1.3.3.6, 4.2.1.17, 1.1.1.35, 2.3.1.16
   CoA + H2O + NAD+ + fluvastatin => acetyl-CoA + H+ + H2O2 + NADH + deoxy-fluvastatin-dinor  (peroxisome)
   Genes: ACAA1 or HSD17B4 or ACOX1 or EHHADH
   Evidence: PMID 9804052, 8104114

233. DEOXFVSitx
   deoxy-fluvastatin-dinor [cytosol] <=> deoxy-fluvastatin-dinor [peroxisome]

234. FVSCOAhc
   ATP + CoA + fluvastatin => AMP + PPi + fluvastatin-CoA form  (cytosol)

235. FVSCOAitx
   fluvastatin-CoA form [cytosol] <=> fluvastatin-CoA form [peroxisome]

236. beta oxidation (4 cycles) & CYP oxidation of fluvastatin-CoA to des-isoproylpropionic-acid-fluvastatin-CoA in hepatocytes, EC 1.3.3.6, 4.2.1.17, 1.1.1.35, 2.3.1.16, 1.14.13.-
   4 CoA + 2 H2O + 4 NAD+ + NADPH + 2 O2 + fluvastatin-CoA form => 4 acetyl-CoA + 3 H+ + 2 H2O2 + 4 NADH + NADP+ + des-isoproylpropionic-acid-fluvastatin-CoA  (peroxisome)
   Genes: ACAA1 or HSD17B4 or ACOX1 or EHHADH
   Evidence: PMID 9804052, 8104114

237. PROFVSCOAitx
   des-isoproylpropionic-acid-fluvastatin-CoA [peroxisome] <=> des-isoproylpropionic-acid-fluvastatin-CoA [cytosol]

238. thioesterase/ hydrolase for release of des-isoproylpropionic-acid-fluvastatin in hepatocytes
   H2O + 2 SAM + des-isoproylpropionic-acid-fluvastatin-CoA => CoA + 2 H+ + 2 SAH + des-isoproylpropionic-acid-fluvastatin  (cytosol)
   Evidence: PMID 9804052, 8104114

239. exit of des-isoproylpropionic-acid-fluvastatin into hepatic vein
   des-isoproylpropionic-acid-fluvastatin [cytosol] <=> des-isoproylpropionic-acid-fluvastatin [extracellular]
   Evidence: PMID 8104114, 11368292

240. FVSitr
   fluvastatin [cytosol] <=> fluvastatin [endoplasmic reticulum]

241. oxidation of fluvastatin to 5-hydroxy-fluvastatin in hepatocytes, EC 1.14.13.-, 1.14.14.1
   H+ + NADPH + O2 + fluvastatin => H2O + NADP+ + 5-hydroxy-fluvastatin  (endoplasmic reticulum)
   Genes: ENSPCIG00000017371 or CYP2D6 or LOC110201914
   Evidence: PMID 10064574, 11368292, 8104114, 9804052

242. glucuronidation of 5-hydroxy-fluvastatin
   UDP-glucuronate + 5-hydroxy-fluvastatin => H+ + UDP + 5-hydroxy-fluvastatin-glucuronide  (endoplasmic reticulum)
   Evidence: PMID 8104114

243. 5OHFVSGLUitr
   5-hydroxy-fluvastatin-glucuronide [cytosol] <=> 5-hydroxy-fluvastatin-glucuronide [endoplasmic reticulum]

244. glucuronidation of 6-hydroxy-fluvastatin
   UDP-glucuronate + 5-hydroxy-fluvastatin => H+ + UDP + 6-hydroxy-fluvastatin-glucuronide  (endoplasmic reticulum)
   Evidence: PMID 8104114

245. 6OHFVSGLUitr
   6-hydroxy-fluvastatin-glucuronide [cytosol] <=> 6-hydroxy-fluvastatin-glucuronide [endoplasmic reticulum]

246. 5OHFVSitr
   5-hydroxy-fluvastatin [endoplasmic reticulum] <=> 5-hydroxy-fluvastatin [cytosol]

247. efflux of 5-hydroxy-fluvastatin into bile for excretion into faeces
   ATP [cytosol] + H2O [cytosol] + 5-hydroxy-fluvastatin [cytosol] => ADP [cytosol] + H+ [cytosol] + Pi [cytosol] + 5-hydroxy-fluvastatin [extracellular]
   Evidence: PMID 16046661, 16026004, 11368292

248. glucuronidation of fluvastatin
   UDP-glucuronate + fluvastatin => H+ + UDP + fluvstatin-glucuronide  (endoplasmic reticulum)
   Evidence: PMID 15801541, 11950779, 8104114

249. spontaneous conversion of glucuronide to trans-lactone-fluvastatin in hepatocytes
   fluvstatin-glucuronide => glucuronate + trans-lactone-fluvastatin  (endoplasmic reticulum)
   Evidence: PMID 15801541, 11950779, 8104114

250. hydrolysis of lactone to fluvastatin in hepatocytes
   H2O + trans-lactone-fluvastatin => fluvastatin  (endoplasmic reticulum)
   Evidence: PMID 15801541, 11950779, 8104114

251. TLACFVSitr
   trans-lactone-fluvastatin [endoplasmic reticulum] <=> trans-lactone-fluvastatin [cytosol]

252. exit of trans-lactone-fluvastatin into hepatic vein for excretion in urine
   trans-lactone-fluvastatin [cytosol] <=> trans-lactone-fluvastatin [extracellular]
   Evidence: PMID 8104114, 11368292

253. uptake of pitavastatin by enterocytes
   HCO3- [cytosol] + pitavastatin [extracellular] <=> HCO3- [extracellular] + pitavastatin [cytosol]
   Genes: LOC110213752 or SLCO2B1

254. uptake of pravastatin by enterocytes
   HCO3- [cytosol] + pravastatin [extracellular] <=> HCO3- [extracellular] + pravastatin [cytosol]
   Genes: SLCO2B1
   Evidence: PMID 12724351

255. uptake of rosuvastatin by enterocytes
   HCO3- [cytosol] + rosuvastatin [extracellular] <=> HCO3- [extracellular] + rosuvastatin [cytosol]
   Genes: LOC110213752 or SLCO2B1

256. uptake of simvastatin by hepatocytes
   HCO3- [cytosol] + simvastatin lactone form [extracellular] <=> HCO3- [extracellular] + simvastatin lactone form [cytosol]
   Genes: ENSPCIG00000009735
   Evidence: PMID 21245207, 19785645, 21942630, 21436344

257. efflux of simvastatin by P-gp from the enterocytes into lumen, EC 3.6.3.44
   ATP [cytosol] + H2O [cytosol] + simvastatin lactone form [cytosol] => ADP [cytosol] + H+ [cytosol] + Pi [cytosol] + simvastatin lactone form [extracellular]
   Genes: ENSPCIG00000006732
   Evidence: PMID 15616150

258. uptake of simvastatin by enterocytes
   simvastatin lactone form [extracellular] <=> simvastatin lactone form [cytosol]
   Evidence: PMID 16714062

259. conversion of simvastatin pro-drug to active form, EC 3.1.1.2
   H2O + simvastatin lactone form => H+ + simvastatin dihydroxy acid form  (cytosol)
   Genes: PON3
   Evidence: PMID 1976071, 9321523, 1971563, 11950779

260. efflux of simvastatin dihydroxy acid form into bile
   ATP [cytosol] + H2O [cytosol] + simvastatin dihydroxy acid form [cytosol] => ADP [cytosol] + H+ [cytosol] + Pi [cytosol] + simvastatin dihydroxy acid form [extracellular]
   Genes: ENSPCIG00000006732
   Evidence: PMID 19482594, 16321621, 15497697

261. efflux of simvastatin dihydroxy acid form into hepatic vein
   simvastatin dihydroxy acid form [cytosol] <=> simvastatin dihydroxy acid form [extracellular]
   Evidence: PMID 1971563

262. conversion of open acid form to lactone form of simvastatin
   ATP + simvastatin dihydroxy acid form => AMP + PPi + simvastatin lactone form  (cytosol)
   Evidence: PMID 11950779

263. SMVitr
   simvastatin lactone form [cytosol] <=> simvastatin lactone form [endoplasmic reticulum]

264. formation of 3,5-dihydrodoil simvastatin, EC 1.14.13.-, 1.14.14.1
   H+ + NADPH + O2 + simvastatin lactone form => NADP+ + 3',5'-dihydrodiol-simvastatin-lactone form  (endoplasmic reticulum)
   Genes: ENSPCIG00000017371 or CYP2D6 or LOC110201914
   Evidence: PMID 9321523

265. 35DSMVitr
   3',5'-dihydrodiol-simvastatin-lactone form [endoplasmic reticulum] <=> 3',5'-dihydrodiol-simvastatin-lactone form [cytosol]

266. efflux of 3,5-dihydrodiol-simvastatin-lactone form into bile
   ATP [cytosol] + H2O [cytosol] + 3',5'-dihydrodiol-simvastatin-lactone form [cytosol] => ADP [cytosol] + H+ [cytosol] + Pi [cytosol] + 3',5'-dihydrodiol-simvastatin-lactone form [extracellular]
   Evidence: PMID 19482594, 16321621, 15497697

267. oxidation of simvastatin to 6-beta-hydroxy simvastatin, EC 1.14.13.-, 1.14.14.1
   H+ + NADPH + O2 + simvastatin lactone form => H2O + NADP+ + 6'-beta-hydroxy simvastatin lactone  (endoplasmic reticulum)
   Genes: ENSPCIG00000017371 or CYP2D6 or LOC110201914
   Evidence: PMID 9321523, 9804052, 1976071, 1971563, 15998357, 9217719, 16388406

268. acid catalyzed rearrangement of 6-beta-hydroxy-simvastatin to 3-hydroxy simvastatin, EC 1.14.13.-, 1.14.14.1
   6'-beta-hydroxy simvastatin lactone => 3'-hydroxy-simvastatin-lactone form  (endoplasmic reticulum)
   Genes: ENSPCIG00000017371 or CYP2D6 or LOC110201914
   Evidence: PMID 9321523, 9804052, 1976071, 1971563, 15998357, 9217719, 16388406

269. 3HSMVitr
   3'-hydroxy-simvastatin-lactone form [endoplasmic reticulum] <=> 3'-hydroxy-simvastatin-lactone form [cytosol]

270. conversion of 3-hydroxy simvastatin lactone to acid form, EC 3.1.1.2
   H2O + 3'-hydroxy-simvastatin-lactone form => H+ + 3'-hydroxy-simvastatin-acid form  (cytosol)
   Genes: PON3
   Evidence: PMID 1976071, 9321523

271. efflux of 3-hydroxy-simvastatin-acid form into bile
   ATP [cytosol] + H2O [cytosol] + 3'-hydroxy-simvastatin-acid form [cytosol] => ADP [cytosol] + H+ [cytosol] + Pi [cytosol] + 3'-hydroxy-simvastatin-acid form [extracellular]
   Evidence: PMID 19482594, 16321621, 15497697

272. 6HSMVitr
   6'-beta-hydroxy simvastatin lactone [endoplasmic reticulum] <=> 6'-beta-hydroxy simvastatin lactone [cytosol]

273. conversion of 6-beta-hydroxy simvastatin lactone to acid form, EC 3.1.1.2
   H2O + 6'-beta-hydroxy simvastatin lactone => H+ + 6'-beta-hydroxy simvastatin acid  (cytosol)
   Genes: PON3
   Evidence: PMID 1976071, 9321523

274. efflux of 6-beta-hydroxy simvastatin acid into bile
   ATP [cytosol] + H2O [cytosol] + 6'-beta-hydroxy simvastatin acid [cytosol] => ADP [cytosol] + H+ [cytosol] + Pi [cytosol] + 6'-beta-hydroxy simvastatin acid [extracellular]
   Evidence: PMID 19482594, 16321621, 15497697

275. oxidation of simvastatin to 6-exomethylene lactone form, EC 1.14.13.-, 1.14.14.1
   H+ + NADPH + O2 + simvastatin lactone form => 2 H2O + NADP+ + 6'-exomethylene-simvastatin-lactone form  (endoplasmic reticulum)
   Genes: ENSPCIG00000017371 or CYP2D6 or LOC110201914
   Evidence: PMID 9321523, 9804052, 1976071, 1971563, 15998357, 9217719, 16388406

276. oxidation of 6-exomethylene simvastatin to 6-beta-hydroxy carboxy simvastatin lactone form, EC 1.14.13.-, 1.14.14.1
   NADPH + 2 O2 + 6'-exomethylene-simvastatin-lactone form => H2O2 + NADP+ + 6'-beta-carboxy-simvastatin-lactone form  (endoplasmic reticulum)
   Genes: ENSPCIG00000017371 or CYP2D6 or LOC110201914
   Evidence: PMID 9321523, 9804052, 1976071, 1971563, 15998357, 9217719, 16388406

277. 6CSMVitr
   6'-beta-carboxy-simvastatin-lactone form [cytosol] <=> 6'-beta-carboxy-simvastatin-lactone form [endoplasmic reticulum]

278. oxidation of 6-exomethylene simvastatin to 6-beta-hydroxy methyl simvastatin, EC 1.14.13.-, 1.14.14.1
   H+ + H2O + NADPH + O2 + 6'-exomethylene-simvastatin-lactone form => H2O2 + NADP+ + 6'-beta-hydroxy-methyl-simvastatin-lactone form  (endoplasmic reticulum)
   Genes: ENSPCIG00000017371 or CYP2D6 or LOC110201914
   Evidence: PMID 9321523, 9804052, 1976071, 1971563, 15998357, 9217719, 16388406

279. 6HMSMVitr
   6'-beta-hydroxy-methyl-simvastatin-lactone form [cytosol] <=> 6'-beta-hydroxy-methyl-simvastatin-lactone form [endoplasmic reticulum]

280. SMVACIDitr
   simvastatin dihydroxy acid form [cytosol] <=> simvastatin dihydroxy acid form [endoplasmic reticulum]

281. efflux of rosuvastatin by BCRP from the enterocytes into lumen
   ATP [cytosol] + H2O [cytosol] + rosuvastatin [cytosol] => ADP [cytosol] + H+ [cytosol] + Pi [cytosol] + rosuvastatin [extracellular]
   Genes: ABCG2
   Evidence: PMID 23140240

282. exit of rosuvastatin into hepatic vein
   rosuvastatin [cytosol] <=> rosuvastatin [extracellular]
   Evidence: PMID 11256847, 14693307

283. RSVitr
   rosuvastatin [cytosol] <=> rosuvastatin [endoplasmic reticulum]

284. glucuronidation of rosuvastatin in hepatocytes
   2 UDP-glucuronate + rosuvastatin => 2 UDP + rosuvastatin-glucuronide  (endoplasmic reticulum)
   Evidence: PMID 14693307, 11256847, 22108655

285. spontaneous conversion to rosuvastatin-5S-lactone in hepatocytes
   rosuvastatin-glucuronide => 2 glucuronate + rosuvastatin-5S-lactone  (endoplasmic reticulum)
   Evidence: PMID 14693307, 11256847, 22108655, 11950779, 15801541

286. RSVLACitr
   rosuvastatin-5S-lactone [cytosol] <=> rosuvastatin-5S-lactone [endoplasmic reticulum]

287. beta-glucuronidase of rosuvastatin-glucuronide in hepatocytes
   2 H2O + rosuvastatin-glucuronide => 2 glucuronate + 2 H+ + rosuvastatin  (endoplasmic reticulum)
   Evidence: PMID 14693307, 11256847, 22108655, 11950779, 15801541

288. isomerization of pravastatin to 3-alpha-iso-pravastatin in hepatocytes
   pravastatin => 3-alpha-iso-pravastatin  (cytosol)
   Evidence: PMID 9929499, 1680649, 11192473, 9804052

289. isomerization of pravastatin to 6-epi-pravastatin in hepatocytes
   pravastatin => 6-epipravastatin  (cytosol)
   Evidence: PMID 9929499, 1680649, 11192473, 9804052

290. pravastatin efflux into lumen for excretion into feces
   ATP [cytosol] + H2O [cytosol] + pravastatin [cytosol] => ADP [cytosol] + H+ [cytosol] + Pi [cytosol] + pravastatin [extracellular]
   Genes: ABCG2 or ABCC2
   Evidence: PMID 17177112

291. uptake of pravastatin by enterocytes via proton coupled mechanism
   H+ [extracellular] + pravastatin [extracellular] <=> H+ [cytosol] + pravastatin [cytosol]
   Evidence: PMID 11192473, 1680649

292. pravastatin exit into portal blood
   pravastatin [cytosol] <=> pravastatin [extracellular]
   Evidence: PMID 11192473

293. PVSitr
   pravastatin [cytosol] <=> pravastatin [endoplasmic reticulum]

294. conversion of pravastatin to 3-alpha-5-beta-dihydroxy pravastatin in entercoytes, EC 1.14.13.-
   H+ + 2 NADPH + 2 O2 + pravastatin => 2 H2O + 2 NADP+ + 3'-alpha,5'beta-dihydroxy-pravastatin / 3'-alpha5'beta6'beta-trihydroxy pravastatin  (endoplasmic reticulum)
   Genes: ENSPCIG00000017371 or LOC110201914
   Evidence: PMID 9929499, 1680649, 9804052, 11192473

295. oxidation of pravastatin to 3-hydroxy pravastatin in hepatocytes, EC 1.14.13.-, 1.14.13.30
   H+ + NADPH + O2 + pravastatin => H2O + NADP+ + 3'-S-hydroxy-pravastatin  (endoplasmic reticulum)
   Genes: ENSPCIG00000017371 or LOC110201914
   Evidence: PMID 9929499, 1680649, 9804052, 11192473

296. oxidation of pravastatin to desacyl pravastatin in hepatocytes, EC 1.14.13.-
   6 H+ + NADPH + 5 SAH + pravastatin => 2 H2O + NADP+ + 5 SAM + desacyl dehydro-pravastatin  (endoplasmic reticulum)
   Genes: ENSPCIG00000017371 or LOC110201914
   Evidence: PMID 9929499, 1680649, 9804052, 11192474

297. DSPVSitr
   desacyl dehydro-pravastatin [endoplasmic reticulum] <=> desacyl dehydro-pravastatin [cytosol]

298. efflux of desacyl dehydro-pravastatin into bile
   ATP [cytosol] + H2O [cytosol] + desacyl dehydro-pravastatin [cytosol] => ADP [cytosol] + H+ [cytosol] + Pi [cytosol] + desacyl dehydro-pravastatin [extracellular]
   Genes: ABCG2 or ABCB11 or ABCC2
   Evidence: PMID 16714062, 17177112

299. exit of desacyl dehydro-pravastatin into hepatic vein
   desacyl dehydro-pravastatin [cytosol] <=> desacyl dehydro-pravastatin [extracellular]
   Evidence: PMID 1680649, 11192473, 9804052, 16714062, 18563955

300. glucuronidation of pravastatin in hepatocytes
   UDP-glucuronate + pravastatin => H+ + UDP + pravastatin glucuronide  (endoplasmic reticulum)
   Evidence: PMID 1680649, 11950779

301. PVSGLUCitr
   pravastatin glucuronide [endoplasmic reticulum] <=> pravastatin glucuronide [cytosol]

302. efflux of pravastatin glucuronide into bile
   ATP [cytosol] + H2O [cytosol] + pravastatin glucuronide [cytosol] => ADP [cytosol] + H+ [cytosol] + Pi [cytosol] + pravastatin glucuronide [extracellular]
   Genes: ABCG2 or ABCB11 or ABCC2
   Evidence: PMID 16714062, 17177112

303. exit of pravastatin glucuronide into hepatic vein
   pravastatin glucuronide [cytosol] <=> pravastatin glucuronide [extracellular]
   Evidence: PMID 1680649, 11192473, 9804052, 16714062, 18563955

304. formation of triol metabolite of pravastatin in hepatocytes, EC 1.14.13.-
   2 H+ + 2 NADPH + 2 O2 + pravastatin => H2O2 + 2 NADP+ + triol metabolite of pravastatin  (endoplasmic reticulum)
   Genes: ENSPCIG00000017371 or LOC110201914
   Evidence: PMID 9929499, 1680649, 9804052, 11192474

305. oxidation of triol metabolite to 3-keto-5,6,-dihydroxy-pravastatin in hepatocytes, EC 1.14.13.-
   H+ + NADPH + O2 + triol metabolite of pravastatin => 2 H2O + NADP+ + 3-keto-5,6,-dihydroxy-pravastatin  (endoplasmic reticulum)
   Genes: ENSPCIG00000017371 or LOC110201914
   Evidence: PMID 9929499, 1680649, 9804052, 11192474

306. 56DHPVSitr
   3-keto-5,6,-dihydroxy-pravastatin [endoplasmic reticulum] <=> 3-keto-5,6,-dihydroxy-pravastatin [cytosol]

307. efflux of 3-keto-5,6,-dihydroxy-pravastatin into bile
   ATP [cytosol] + H2O [cytosol] + 3-keto-5,6,-dihydroxy-pravastatin [cytosol] => ADP [cytosol] + H+ [cytosol] + Pi [cytosol] + 3-keto-5,6,-dihydroxy-pravastatin [extracellular]
   Genes: ABCG2 or ABCB11 or ABCC2
   Evidence: PMID 16714062, 17177112

308. exit of 3-keto-5,6,-dihydroxy-pravastatin into hepatic vein
   3-keto-5,6,-dihydroxy-pravastatin [cytosol] <=> 3-keto-5,6,-dihydroxy-pravastatin [extracellular]
   Evidence: PMID 1680649, 11192473, 9804052, 16714062, 18563955

309. TRIPVSitr
   triol metabolite of pravastatin [endoplasmic reticulum] <=> triol metabolite of pravastatin [cytosol]

310. efflux of triol metabolite of pravastatin into bile
   ATP [cytosol] + H2O [cytosol] + triol metabolite of pravastatin [cytosol] => ADP [cytosol] + H+ [cytosol] + Pi [cytosol] + triol metabolite of pravastatin [extracellular]
   Genes: ABCG2 or ABCB11 or ABCC2
   Evidence: PMID 16714062, 17177112

311. exit of triol metabolite of pravastatin into hepatic vein
   triol metabolite of pravastatin [cytosol] <=> triol metabolite of pravastatin [extracellular]
   Evidence: PMID 1680649, 11192473, 9804052, 16714062, 18563955

312. efflux of pitavastatin by BCRP from the enterocytes into lumen
   ATP [cytosol] + H2O [cytosol] + pitavastatin [cytosol] => ADP [cytosol] + H+ [cytosol] + Pi [cytosol] + pitavastatin [extracellular]
   Genes: ABCG2
   Evidence: PMID 23140240

313. efflux of pitavastatin from enterocytes into portal blood
   pitavastatin [cytosol] <=> pitavastatin [extracellular]
   Evidence: PMID 17721009, 17657716, 17086094

314. PTVSTitr
   pitavastatin [cytosol] <=> pitavastatin [endoplasmic reticulum]

315. oxidation of pitavastatin to pitavastatin-M3 in hepatocytes, EC 1.14.13.-
   O2 + pitavastatin => 2 H2O + pitavastatin-M3  (endoplasmic reticulum)
   Genes: ENSPCIG00000017371 or LOC110201914
   Evidence: PMID 12519692, 10077432

316. PTVSTM3itr
   pitavastatin-M3 [cytosol] <=> pitavastatin-M3 [endoplasmic reticulum]

317. uptake of torasemide into hepatocytes via OAT1
   AKG [cytosol] + Na+ [extracellular] + Torasemide [extracellular] <=> AKG [extracellular] + Na+ [cytosol] + Torasemide [cytosol]
   Genes: ENSPCIG00000015223
   Evidence: PMID 15039295, 16934049, 15592327, 10919840

318. uptake of torasemide into enterocytes via diffusion
   Torasemide [extracellular] <=> Torasemide [cytosol]

319. TMDitr
   Torasemide [cytosol] <=> Torasemide [endoplasmic reticulum]

320. hydroxylation of torasemide to torasemide-M3 in hepatocytes
   H+ + NADPH + O2 + Torasemide => H2O + NADP+ + Torasemide-M3  (endoplasmic reticulum)
   Evidence: PMID 7891318, 9474471, 15592327, 16969365, 19442083

321. TMDM3itr
   Torasemide-M3 [cytosol] <=> Torasemide-M3 [endoplasmic reticulum]

322. efflux of Losartan-N1-glucuronide into hepatic vein
   Losartan-N1-glucuronide [cytosol] <=> Losartan-N1-glucuronide [extracellular]
   Evidence: PMID 9918907, 16029066, 9518174, 1352222

323. efflux of Losartan-M1 into hepatic vein
   Losartan-M1 [cytosol] <=> Losartan-M1 [extracellular]
   Evidence: PMID 9918907, 16029066, 9518174, 1352222

324. efflux of Losartan-M2 into hepatic vein
   Losartan-M2 [cytosol] <=> Losartan-M2 [extracellular]
   Evidence: PMID 9918907, 16029066, 9518174, 1352222

325. efflux of Losartan-M4 (glucuronide derivative) into hepatic vein
   Losartan-M4 (glucuronide derivative) [cytosol] <=> Losartan-M4 (glucuronide derivative) [extracellular]
   Evidence: PMID 9918907, 16029066, 9518174, 1352222

326. efflux of Losartan-M5 into hepatic vein
   Losartan-M5 [cytosol] <=> Losartan-M5 [extracellular]
   Evidence: PMID 9918907, 16029066, 9518174, 1352222

327. efflux of N-desmethyl-rosuvastatin into bile
   ATP [cytosol] + H2O [cytosol] + N-desmethyl-rosuvastatin [cytosol] => ADP [cytosol] + H+ [cytosol] + Pi [cytosol] + N-desmethyl-rosuvastatin [extracellular]
   Genes: ABCG2

328. oxidation of nifepine to nitropyridine metabolite in hepatocytes
   NADP+ + nifedipine => H+ + NADPH + Nitropyridine metabolite of nifedipine  (cytosol)
   Evidence: PMID 3203042, 12814972, 3609112

329. exit of nitropyridine metabolite of nifedipine into portal vein
   Nitropyridine metabolite of nifedipine [cytosol] <=> Nitropyridine metabolite of nifedipine [extracellular]
   Evidence: PMID 3203042

330. NFDNPYitr
   Nitropyridine metabolite of nifedipine [cytosol] <=> Nitropyridine metabolite of nifedipine [endoplasmic reticulum]

331. demethylation of nitropyridine metabolite of nifedipine in hepatocytes
   SAH + Nitropyridine metabolite of nifedipine => SAM + acid metabolite of nifedipine  (endoplasmic reticulum)
   Evidence: PMID 3203042, 12814972, 3609112

332. oxidation of acid metabolite of nifedipine in hepatocytes, EC 1.14.13.-, 1.14.14.1
   H+ + NADPH + O2 + acid metabolite of nifedipine => H2O + NADP+ + hydroxy metabolite of nifedipine  (endoplasmic reticulum)
   Genes: ENSPCIG00000017371 or LOC110201914
   Evidence: PMID 3203042, 12814972, 3609112

333. NFDOHitr
   hydroxy metabolite of nifedipine [endoplasmic reticulum] <=> hydroxy metabolite of nifedipine [cytosol]

334. lactonization of hydroxy metabolite of nifedipine in hepatocytes
   H+ + hydroxy metabolite of nifedipine <=> H2O + lactone form of nifedipine  (cytosol)
   Evidence: PMID 3203042, 12814972, 3609112

335. exit of lactone form of nifedipine into portal vein
   lactone form of nifedipine [cytosol] <=> lactone form of nifedipine [extracellular]
   Evidence: PMID 3203042

336. exit of hydroxy metabolite of nifedipine into portal vein
   hydroxy metabolite of nifedipine [cytosol] <=> hydroxy metabolite of nifedipine [extracellular]
   Evidence: PMID 3203042

337. NFDACitr
   acid metabolite of nifedipine [endoplasmic reticulum] <=> acid metabolite of nifedipine [cytosol]

338. exit of acid metabolite of nifedipine into portal vein
   acid metabolite of nifedipine [cytosol] <=> acid metabolite of nifedipine [extracellular]
   Evidence: PMID 3203042

339. spontaneous conversion of glucuronide to lactone form of pitavastatin in hepatocytes
   pitavastatin-glucuronide => 2 glucuronate + pitavastatin-lactone  (endoplasmic reticulum)
   Evidence: PMID 12519692, 15801541, 11950779

340. hydrolysis of latone to free acid form of pitavastatin in hepatocytes, EC 3.1.1.2
   2 H2O + pitavastatin-lactone => 2 H+ + pitavastatin  (endoplasmic reticulum)
   Genes: PON3
   Evidence: PMID 12519692, 15801541, 11950779

341. PTVSTLACitr
   pitavastatin-lactone [endoplasmic reticulum] <=> pitavastatin-lactone [cytosol]

342. exit of pravastatin-lactone into hepatic vein
   pitavastatin-lactone [cytosol] <=> pitavastatin-lactone [extracellular]
   Evidence: PMID 12519692, 22356292

343. efflux of pitavastatin-M3 into bile
   ATP [cytosol] + H2O [cytosol] + pitavastatin-M3 [cytosol] => ADP [cytosol] + H+ [cytosol] + Pi [cytosol] + pitavastatin-M3 [extracellular]
   Genes: ABCG2

344. efflux of rosuvastatin-5S-lactone into bile
   ATP [cytosol] + H2O [cytosol] + rosuvastatin-5S-lactone [cytosol] => ADP [cytosol] + H+ [cytosol] + Pi [cytosol] + rosuvastatin-5S-lactone [extracellular]
   Genes: ABCG2

345. conversion of lactone to open acid form of rosuvastatin, EC 3.1.1.81
   2 H2O + rosuvastatin-5S-lactone => 2 H+ + rosuvastatin  (cytosol)
   Genes: PON3
   Evidence: PMID 14693307, 11256847, 22108655, 11950779, 15801541

346. beta-glucuronidation of simvastatin-acyl-glucuronide to simvastatin dihydroxy acid form, EC 3.2.1.31
   H2O + simvastatin-acyl-glucuronide => glucuronate + H+ + simvastatin dihydroxy acid form  (endoplasmic reticulum)
   Genes: GUSB
   Evidence: PMID 11950779

347. spontaneous conversion of glucuronide to lactone form of simvastatin
   simvastatin-acyl-glucuronide => glucuronate + simvastatin lactone form  (endoplasmic reticulum)
   Evidence: PMID 11950779

348. efflux of thiomethyl-sulphoxide-acetaminophen-glucuronide into hepatic vein
   ATP [cytosol] + H2O [cytosol] + thiomethyl-sulphoxide-acetaminophen-glucuronide [cytosol] => ADP [cytosol] + H+ [cytosol] + Pi [cytosol] + thiomethyl-sulphoxide-acetaminophen-glucuronide [extracellular]
   Evidence: PMID 1026559, 11215692

349. 1HIBUP Sitr
   1-hydroxy S-ibuprofen [endoplasmic reticulum] <=> 1-hydroxy S-ibuprofen [cytosol]

350. release of 1-hydroxy-ibuprofen into hepatic vein
   1-hydroxy S-ibuprofen [cytosol] <=> 1-hydroxy S-ibuprofen [extracellular]
   Evidence: PMID 9515184

351. 2HATVACIDGLUCitr
   2-hydroxy-atorvastatin-acyl-glucuronide [endoplasmic reticulum] <=> 2-hydroxy-atorvastatin-acyl-glucuronide [cytosol]

352. efflux of 2-hydroxy-atorvastatin-acyl-glucuronide into bile
   ATP [cytosol] + H2O [cytosol] + 2-hydroxy-atorvastatin-acyl-glucuronide [cytosol] => ADP [cytosol] + H+ [cytosol] + Pi [cytosol] + 2-hydroxy-atorvastatin-acyl-glucuronide [extracellular]
   Genes: ENSPCIG00000006732 or ABCC2
   Evidence: PMID 17470524, 16258024

353. 2HATVLACGLUCitr
   2-hydroxy-atorvastatin-lactone-glucuronide [endoplasmic reticulum] <=> 2-hydroxy-atorvastatin-lactone-glucuronide [cytosol]

354. efflux of 2-hydroxy-atorvastatin-lactone-glucuronide into bile
   ATP [cytosol] + H2O [cytosol] + 2-hydroxy-atorvastatin-lactone-glucuronide [cytosol] => ADP [cytosol] + H+ [cytosol] + Pi [cytosol] + 2-hydroxy-atorvastatin-lactone-glucuronide [extracellular]
   Genes: ENSPCIG00000006732 or ABCC2
   Evidence: PMID 17470524, 16258024

Subsystem: Drug metabolism